Organism: Bifidobacterium avesanii. Proteins placed by automatic annotation (unreviewed entries).

Member: glucose-6-phosphate isomerase (EC 5.3.1.9). Genes: pgi (GFD22_02055, A0A7K3TFT7)
  alpha-D-glucose 6-phosphate = beta-D-fructose 6-phosphate [RHEA:11816]
Member: triose-phosphate isomerase (EC 5.3.1.1). Genes: tpiA (GFD22_00075, A0A7K3TFC3), tpiA (GFD22_09395, A0A7K3TJ77)
  D-glyceraldehyde 3-phosphate = dihydroxyacetone phosphate [RHEA:18585]

Pathway: gluconeogenesis (carbohydrate biosynthesis) in Bifidobacterium avesanii.
